9685 (GEMsforTrophicLevels): Ubiquinone synthesis
Organism: Felis catus
10 reactions and 3 genes.

reaction | equation | compartment | EC | gene rule | PMID
3- (4-Hydroxyphenyl-)Lactate Formation | 4-hydroxyphenylpyruvate + H+ + NADH -> NAD+ + 4-hydroxyphenyllactate | mitochondria | 1.1.1.222, 1.1.1.237 | - | 11583838, 12232327
4-Hydroxycinnamate Formation | 4-hydroxyphenyllactate -> H2O + 4-coumarate | mitochondria | 4.2.1.- | - | 11583838, 12232327
P-Coumaroyl Coenzyme A Formation | ATP + CoA + 4-coumarate -> AMP + PPi + 4-coumaroyl-CoA | mitochondria | 6.2.1.12 | - | 11583838, 12232327
4-Hydroxybenzoyl Coenzyme A Formation | CoA + H2O + NAD+ + 4-coumaroyl-CoA -> acetyl-CoA + H+ + NADH + 4-hydroxybenzoyl-CoA | mitochondria | - | - | 11583838, 12232327
4-Hydroxybenzoate Formation | H2O + 4-hydroxybenzoyl-CoA -> 4-hydroxybenzoate + CoA + H+ | mitochondria | 3.1.2.23 | - | 11583838, 12232327
Hydroxylation of 3-Decaprenyl-4-Hydroxybenzoate (NADH) | 3-decaprenyl-4-hydroxybenzoate + H+ + NADH + O2 -> 3,4-dihydroxy-5-all-trans-decaprenylbenzoate + H2O + NAD+ | mitochondria | - | - | 11051212
Ubiquinone Biosynthesis Monooxgenase Coq6 | 2-methoxy-6-(all-trans-decaprenyl)phenol + O2 -> H2O + 2-Decaprenyl-6-Methoxy-1,4-Benzoquinone | mitochondria | - | ENSFCAG00000021892 | 11051212, 1965190, 7380842
Ubiquinone Biosynthesis Methyltransferase Coq5 | SAM + 2-Decaprenyl-6-Methoxy-1,4-Benzoquinone -> H+ + SAH + 2-Decaprenyl-6-Methoxy-3-Methyl-1,4-Benzoquinone | mitochondria | - | - | 10777520, 1965190, 7380842
Ubiquinone Biosynthesis Coq7 | H+ + NADPH + O2 + 2-Decaprenyl-6-Methoxy-3-Methyl-1,4-Benzoquinone -> H2O + NADP+ + 2-Decaprenyl-5-Hydroxy-6-Methoxy-3-Methyl-1,4-Benzoquinone | mitochondria | 3.1.1.1 | ENSFCAG00000013849 | 11051212, 1965190, 7380842
Methyltransferase Coq3 | SAM + 2-Decaprenyl-5-Hydroxy-6-Methoxy-3-Methyl-1,4-Benzoquinone -> H+ + SAH + ubiquinone | mitochondria | - | ENSFCAG00000018466 | 10777520, 11051212, 1965190, 7380842